CTP biosynthesis via de novo pathway in Micromonas pusilla CCMP1545

Class: Pyrimidine metabolism. Proteins placed by automatic annotation (unreviewed entries).

Sub-pathway: UDP from UMP (UMPK route)
Step 1 of 1: UMP kinase (EC 2.7.4.22). Genes: MICPUCDRAFT_45939 (C1N667)
  UMP + ATP = UDP + ADP [RHEA:24400]

Sub-pathway: CTP from UDP
Step 2 of 2: CTP synthase (glutamine hydrolyzing) (EC 6.3.4.2). Genes: MICPUCDRAFT_70230 (C1MKT9)
  UTP + L-glutamine + ATP + H2O = CTP + L-glutamate + ADP + phosphate + 2 H(+) [RHEA:26426]
